Novobiocin biosynthesis - Asticcacaulis sp. ZE23SCel15
KEGG pathway asti00401
Organism: Asticcacaulis sp. ZE23SCel15 (Prokaryotes > Bacteria > Alphaproteobacteria > Asticcacaulis)
Derived from the reference map by orthology, which does not show that the pathway is active here.
Class: Metabolism > Biosynthesis of other secondary metabolites

## Reactions
  L-Tyrosine <=> 3-(4-Hydroxyphenyl)pyruvate. L-Tyrosine + 2-Oxoglutarate <=> 3-(4-Hydroxyphenyl)pyruvate + L-Glutamate (R00734, EC 2.6.1.1, 2.6.1.57, 2.6.1.9). Catalysed by aspartate aminotransferase: Q1W73_09610; histidinol-phosphate aminotransferase: Q1W73_07070, hisC (Q1W73_07675); aromatic-amino-acid transaminase: Q1W73_14905.
